Na+-translocating Fd:NADH oxidoreductase in Permianibacter aggregans HW001

Genome GCF_009756665.1 (Gammaproteobacteria); 6 of 6 orthologous groups present.

- RnfA, Na+-translocating ferredoxin:NAD+ oxidoreductase RNF, RnfA subunit (COG4657; EC 7.2.1.2): E2H98_RS03475 (WP_133587845.1, 192 aa)
- RnfB, Na+-translocating ferredoxin:NAD+ oxidoreductase RNF, RnfB subunit (COG2878; EC 7.2.1.2): E2H98_RS03480 (WP_133587847.1, 185 aa)
- RnfC, Na+-translocating ferredoxin:NAD+ oxidoreductase  RNF, RnfC subunit (COG4656; EC 7.2.1.2): E2H98_RS03485 (WP_157591228.1, 532 aa)
- RnfD, Na+-translocating ferredoxin:NAD+ oxidoreductase  RNF, RnfD subunit (COG4658; EC 7.2.1.2): E2H98_RS03490 (WP_198325297.1, 349 aa)
- RnfE, Na+-translocating ferredoxin:NAD+ oxidoreductase  RNF, RnfE subunit (COG4660; EC 7.2.1.2): E2H98_RS03500 (WP_133587855.1, 228 aa)
- RnfG, Na+-translocating ferredoxin:NAD+ oxidoreductase RNF, RnfG subunit (COG4659; EC 7.2.1.2): E2H98_RS03495 (WP_133587853.1, 215 aa)
